One subsystem of EMBL GEMs Starkeya novella DSM 506, a genome-scale metabolic model of Starkeya novella DSM 506: 19 reactions and 26 genes.
The model file names no subsystems; reactions are grouped by the subsystem or pathway that their identifiers have in BiGG, VMH, KEGG or MetaCyc, so a group may be only a fragment of its pathway.

- D-Erythrose 4-phosphate + H2O + Phosphoenolpyruvate -> 2-Dehydro-3-deoxy-D-arabino-heptonate 7-phosphate + Phosphate in the cytosol. 3-deoxy-D-arabino-heptulosonate 7-phosphate synthetase (EC 2.5.1.54), encoded by WP_013165735.1.
- 2-Dehydro-3-deoxy-D-arabino-heptonate 7-phosphate -> 3-Dehydroquinate + Phosphate in the cytosol. 3-dehydroquinate synthase (EC 4.2.3.4), encoded by WP_013167589.1.
- 3-Dehydroquinate -> 3-Dehydroshikimate + H2O in the cytosol. 3-dehydroquinate dehydratase, irreversible (EC 4.2.1.10), encoded by WP_013166141.1.
- 3-Dehydroshikimate + H+ + Nicotinamide adenine dinucleotide phosphate - reduced <-> Nicotinamide adenine dinucleotide phosphate + Shikimate in the cytosol. Shikimate dehydrogenase (EC 1.1.1.282), encoded by WP_013168585.1.
- ATP + Shikimate -> ADP + H+ + Shikimate 5-phosphate in the cytosol. Shikimate kinase (EC 2.7.1.71), encoded by WP_013167588.1.
- Phosphoenolpyruvate + Shikimate 5-phosphate <-> 5-O-(1-Carboxyvinyl)-3-phosphoshikimate + Phosphate in the cytosol. 3-phosphoshikimate 1-carboxyvinyltransferase (EC 2.5.1.19), encoded by WP_013168634.1.
- 5-O-(1-Carboxyvinyl)-3-phosphoshikimate -> Chorismate + Phosphate in the cytosol. Chorismate synthase (EC 4.2.3.5), encoded by WP_013169203.1.
- Chorismate + L-Glutamine -> Anthranilate + L-Glutamate + H+ + Pyruvate in the cytosol. Anthranilate synthase (EC 4.1.3.27), encoded by (WP_013166622.1 and WP_013166623.1) or (WP_013166622.1 and WP_013167081.1).
- Anthranilate + 5-Phospho-alpha-D-ribose 1-diphosphate -> Diphosphate + N-(5-Phospho-D-ribosyl)anthranilate in the cytosol. Anthranilate phosphoribosyltransferase (EC 2.4.2.18), encoded by WP_013166624.1.
- N-(5-Phospho-D-ribosyl)anthranilate -> 1-(2-Carboxyphenylamino)-1-deoxy-D-ribulose 5-phosphate in the cytosol. Phosphoribosylanthranilate isomerase (irreversible) (EC 5.3.1.24), encoded by WP_013168697.1.
- 1-(2-Carboxyphenylamino)-1-deoxy-D-ribulose 5-phosphate + H+ -> C'-(3-Indolyl)-glycerol 3-phosphate + CO2 + H2O in the cytosol. Indole-3-glycerol-phosphate synthase (EC 4.1.1.48), encoded by WP_013166625.1.
- C'-(3-Indolyl)-glycerol 3-phosphate + L-Serine -> Glyceraldehyde 3-phosphate + H2O + L-Tryptophan in the cytosol. Tryptophan synthase (indoleglycerol phosphate) (EC 4.2.1.20), encoded by WP_013168695.1 and WP_013168696.1.
- C'-(3-Indolyl)-glycerol 3-phosphate -> Glyceraldehyde 3-phosphate + Indole in the cytosol. Tryptophan synthase (indoleglycerol phosphate) (EC 4.2.1.20), encoded by WP_013168695.1.
- Indole + L-Serine -> H2O + L-Tryptophan in the cytosol. Tryptophan synthase (indole) (EC 4.2.1.20), encoded by WP_013168696.1.
- 2-Oxoglutarate + L-Phenylalanine <-> L-Glutamate + Phenylpyruvate in the cytosol. Phenylalanine transaminase (EC 2.6.1.9), encoded by WP_013164929.1 or WP_013165491.1 or WP_013166197.1 or WP_013167166.1 or WP_013167254.1 or WP_013167745.1 or WP_013168246.1 or WP_013168482.1.
- 2-Oxoglutarate + L-Tyrosine <-> 3-(4-Hydroxyphenyl)pyruvate + L-Glutamate in the cytosol. Tyrosine transaminase (EC 2.6.1.1, 2.6.1.5, 2.6.1.57), encoded by WP_013164929.1 or WP_013166197.1 or WP_013167166.1 or WP_013167745.1 or WP_013168246.1.
- Chorismate -> Prephenate in the cytosol. Chorismate mutase (EC 5.4.99.5), encoded by WP_013166341.1.
- Nicotinamide adenine dinucleotide + Prephenate -> 3-(4-Hydroxyphenyl)pyruvate + CO2 + Nicotinamide adenine dinucleotide - reduced in the cytosol. Prephenate dehydrogenase (EC 1.3.1.12), encoded by WP_013166341.1 or WP_013168245.1 or WP_013168634.1.
- H+ + Prephenate -> CO2 + H2O + Phenylpyruvate in the cytosol. Prephenate dehydratase (EC 4.2.1.91), encoded by WP_013165090.1.

Genes: WP_013166624.1, WP_013166622.1, WP_013166623.1, WP_013167081.1, WP_013166341.1, WP_013169203.1, WP_013165735.1, WP_013167589.1, WP_013166141.1, WP_013166625.1, WP_013164929.1, WP_013165491.1, WP_013166197.1, WP_013167166.1, WP_013167254.1, WP_013167745.1, WP_013168246.1, WP_013168482.1, WP_013168245.1, WP_013168634.1, WP_013165090.1, WP_013168697.1, WP_013168585.1, WP_013167588.1, WP_013168695.1, WP_013168696.1

Subsystem: Tyrosine, Tryptophan, and Phenylalanine Metabolism